L-arginine biosynthesis in Clostridium saccharoperbutylacetonicum N1-4(HMT)

Class: Amino-acid biosynthesis. Proteins placed by automatic annotation (unreviewed entries).

Sub-pathway: N(2)-acetyl-L-ornithine from L-glutamate
Step 1 of 4: amino-acid N-acetyltransferase (EC 2.3.1.1); glutamate N-acetyltransferase (EC 2.3.1.35). Genes: argJ (Cspa_c07980, M1LP05)
  L-glutamate + acetyl-CoA = N-acetyl-L-glutamate + CoA + H(+) [RHEA:24292]
  N(2)-acetyl-L-ornithine + L-glutamate = N-acetyl-L-glutamate + L-ornithine [RHEA:15349]
Step 2 of 4: acetylglutamate kinase (EC 2.7.2.8). Genes: argB (Cspa_c07970, M1M9E8)
  N-acetyl-L-glutamate + ATP = N-acetyl-L-glutamyl 5-phosphate + ADP [RHEA:14629]
Step 3 of 4: N-acetyl-gamma-glutamyl-phosphate reductase (EC 1.2.1.38). Genes: argC (Cspa_c07990, M1MI56)
  N-acetyl-L-glutamate 5-semialdehyde + phosphate + NADP(+) = N-acetyl-L-glutamyl 5-phosphate + NADPH + H(+) [RHEA:21588]
Step 4 of 4: acetylornithine transaminase (EC 2.6.1.11). Genes: argD (Cspa_c07960, M1MDV8)
  N(2)-acetyl-L-ornithine + 2-oxoglutarate = N-acetyl-L-glutamate 5-semialdehyde + L-glutamate [RHEA:18049]

Sub-pathway: carbamoyl phosphate from bicarbonate
Step 1 of 1: carbamoyl-phosphate synthase (glutamine-hydrolyzing) (EC 6.3.5.5). Genes: carA (Cspa_c00410, M1MFW9)
  hydrogencarbonate + L-glutamine + 2 ATP + H2O = carbamoyl phosphate + L-glutamate + 2 ADP + phosphate + 2 H(+) [RHEA:18633]
  L-glutamine + H2O = L-glutamate + NH4(+) [RHEA:15889]
Step 1 of 1: carbamoyl-phosphate synthase (glutamine-hydrolyzing) (EC 6.3.5.5); carbamoyl-phosphate synthase (ammonia) (EC 6.3.4.16). Genes: carB (Cspa_c00420, M1MQH6)
  hydrogencarbonate + L-glutamine + 2 ATP + H2O = carbamoyl phosphate + L-glutamate + 2 ADP + phosphate + 2 H(+) [RHEA:18633]
  hydrogencarbonate + NH4(+) + 2 ATP = carbamoyl phosphate + 2 ADP + phosphate + 2 H(+) [RHEA:18029]

Sub-pathway: L-arginine from L-ornithine and carbamoyl phosphate
Step 2 of 3: argininosuccinate synthase (EC 6.3.4.5). Genes: argG (Cspa_c08010, M1MDW5)
  L-citrulline + L-aspartate + ATP = 2-(N(omega)-L-arginino)succinate + AMP + diphosphate + H(+) [RHEA:10932]
Step 3 of 3: argininosuccinate lyase (EC 4.3.2.1). Genes: argH (Cspa_c08000, M1MSM0)
  2-(N(omega)-L-arginino)succinate = fumarate + L-arginine [RHEA:24020]

Not placed at a step:
Other members. Genes: argR (Cspa_c27510, M1MP54)
